One subsystem of EMBL GEMs Geodermatophilus ruber DSM 45317, a genome-scale metabolic model of Geodermatophilus ruber DSM 45317: 15 reactions and 16 genes.
The model file names no subsystems; reactions are grouped by the subsystem or pathway that their identifiers have in BiGG, VMH, KEGG or MetaCyc, so a group may be only a fragment of its pathway.

reaction | equation | compartment | EC | gene rule | PMID
Homoserine O trans acetylase | Acetyl-CoA + L-Homoserine <=> CoA + O Acetyl L homoserine | cytosol | 2.3.1.31 | WP_091320788.1 or WP_091322555.1 or WP_091325419.1 | -
O acetylhomoserine  thiol  lyase | Hydrogen sulfide + O Acetyl L homoserine => Acetate + H+ + L-Homocysteine | cytosol | 2.5.1.49 | - | -
Adenosylhomocysteinase | S-Adenosyl-L-homocysteine + H2O <=> Adenosine + L-Homocysteine | cytosol | 3.3.1.1 | WP_091328638.1 | -
Cystathionine beta synthase | L-Homocysteine + L-Serine => L-Cystathionine + H2O | cytosol | 4.2.1.22 | WP_091328752.1 | -
Cystathionine b-lyase | L-Cystathionine + H2O => L-Homocysteine + Ammonium + Pyruvate | cytosol | 4.4.1.8 | WP_091320787.1 | -
Homocysteine S-methyltransferase | S-Adenosyl-L-methionine + L-Homocysteine => S-Adenosyl-L-homocysteine + H+ + L-Methionine | cytosol | 2.1.1.10 | WP_091319886.1 or WP_091327123.1 | -
Cytosine 5 methyltransferase | S-Adenosyl-L-methionine + Cytosine <=> S-Adenosyl-L-homocysteine + H+ + 5-Methylcytosine | cytosol | 2.1.1.37 | - | -
Methionine adenosyltransferase | ATP + H2O + L-Methionine => S-Adenosyl-L-methionine + Phosphate + Diphosphate | cytosol | 2.5.1.6 | WP_091325119.1 | -
Methionine g lyase | H2O + L-Methionine => 2-Oxobutanoate + Ammonium + Methanethiol | cytosol | 4.4.1.11 | WP_091327668.1 | -
Methionine oxidation (spontaneous) | Hydrogen peroxide + L-Methionine => H2O + L-Methionine Sulfoxide | cytosol | - | none (spontaneous) | -
L-methionine-S-oxide reductase | L-Methionine Sulfoxide + Reduced thioredoxin => H2O + L-Methionine + Oxidized thioredoxin | cytosol | 1.8.4.14 | (WP_091321901.1 and WP_091329441.1) or (WP_091328358.1 and WP_091329441.1) | -
Methionine oxidation 2 (spontaneous) | Hydrogen peroxide + L-Methionine => H2O + L-methionine-R-sulfoxide | cytosol | - | none (spontaneous) | -
L-methionine-R-sulfoxide reductase | L-methionine-R-sulfoxide + Reduced thioredoxin => H2O + L-Methionine + Oxidized thioredoxin | cytosol | 1.8.4.14 | WP_091324541.1 | -
Methionine synthase | 5-Methyltetrahydrofolate + L-Homocysteine => H+ + L-Methionine + 5,6,7,8-Tetrahydrofolate | cytosol | 2.1.1.13 | WP_091321586.1 or WP_091322731.1 | -
METS | 5-Methyltetrahydrofolate + L-Homocysteine => L-Methionine + 5,6,7,8-Tetrahydrofolate | cytosol | 2.1.1.13 | WP_091322731.1 | -

Genes: WP_091328638.1, WP_091320787.1, WP_091328752.1, WP_091319886.1, WP_091327123.1, WP_091320788.1, WP_091322555.1, WP_091325419.1, WP_091325119.1, WP_091327668.1, WP_091321586.1, WP_091322731.1, WP_091321901.1, WP_091329441.1, WP_091328358.1, WP_091324541.1

Subsystem: Methionine Metabolism